A KEGG organism pathway
Organism: Acidianus hospitalis (Prokaryotes > Archaea > Thermoproteota > Acidianus)
Genes are placed on KEGG's reference pathway by orthology. The organism may not use every step.

## Reaction sequence 1
Step 1: Acetyl-CoA <=> Acetoacetyl-CoA. 2 Acetyl-CoA <=> CoA + Acetoacetyl-CoA (R00238, EC 2.3.1.9). Catalysed by acetyl-CoA C-acetyltransferase: Ahos_2176, Ahos_1303.
Step 2: Acetoacetyl-CoA + Acetyl-CoA => (S)-3-Hydroxy-3-methylglutaryl-CoA. (S)-3-Hydroxy-3-methylglutaryl-CoA + CoA <=> Acetyl-CoA + H2O + Acetoacetyl-CoA (R01978, EC 2.3.3.10). Catalysed by hydroxymethylglutaryl-CoA synthase: Ahos_1302.
Step 3: (S)-3-Hydroxy-3-methylglutaryl-CoA => (R)-Mevalonate. (R)-Mevalonate + CoA + 2 NADP+ <=> (S)-3-Hydroxy-3-methylglutaryl-CoA + 2 NADPH + 2 H+ (R02082, EC 1.1.1.34). Catalysed by hydroxymethylglutaryl-CoA reductase (NADPH): Ahos_1305.
Step 4: (R)-Mevalonate => (R)-5-Phosphomevalonate. ATP + (R)-Mevalonate <=> ADP + (R)-5-Phosphomevalonate (R02245, EC 2.7.1.36). Catalysed by mevalonate kinase: Ahos_1460.
Step 5: (R)-5-Phosphomevalonate => (R)-5-Diphosphomevalonate. ATP + (R)-5-Phosphomevalonate <=> ADP + (R)-5-Diphosphomevalonate (R03245, EC 2.7.4.2). Catalysed by phosphomevalonate kinase: Ahos_1491.
Step 6: (R)-5-Diphosphomevalonate => Isopentenyl diphosphate. ATP + (R)-5-Diphosphomevalonate <=> ADP + Orthophosphate + Isopentenyl diphosphate + CO2 (R01121, EC 4.1.1.33). Catalysed by diphosphomevalonate decarboxylase: Ahos_1490.
Step 7: Isopentenyl diphosphate <=> Dimethylallyl diphosphate (R01123, EC 5.3.3.2). Catalysed by isopentenyl-diphosphate Delta-isomerase: Ahos_0652.

## Reaction sequence 2
Step 1: Dimethylallyl diphosphate + Isopentenyl diphosphate => Geranyl diphosphate. Dimethylallyl diphosphate + Isopentenyl diphosphate <=> Diphosphate + Geranyl diphosphate (R01658, EC 2.5.1.1). Catalysed by geranylgeranyl diphosphate synthase, type I: Ahos_0651.
Step 2: Geranyl diphosphate + Isopentenyl diphosphate => trans,trans-Farnesyl diphosphate. Geranyl diphosphate + Isopentenyl diphosphate <=> Diphosphate + trans,trans-Farnesyl diphosphate (R02003, EC 2.5.1.10). Catalysed by geranylgeranyl diphosphate synthase, type I: Ahos_0651.
Step 3: trans,trans-Farnesyl diphosphate + Isopentenyl diphosphate => Geranylgeranyl diphosphate. trans,trans-Farnesyl diphosphate + Isopentenyl diphosphate <=> Diphosphate + Geranylgeranyl diphosphate (R02061, EC 2.5.1.29). Catalysed by geranylgeranyl diphosphate synthase, type I: Ahos_0651.

## Reaction sequence 3 (genes listed for only part of it)
Step 1: Acetyl-CoA <=> Acetoacetyl-CoA. Reaction R00238 (Ahos_2176, Ahos_1303), as in step 1 of reaction sequence 1.
Step 2: Acetoacetyl-CoA + Acetyl-CoA => (S)-3-Hydroxy-3-methylglutaryl-CoA. Reaction R01978 (Ahos_1302), as in step 2 of reaction sequence 1.
Step 3: (S)-3-Hydroxy-3-methylglutaryl-CoA => (R)-Mevalonate. Reaction R02082 (Ahos_1305), as in step 3 of reaction sequence 1.
Step 4: (R)-Mevalonate => (R)-5-Phosphomevalonate. Reaction R02245 (Ahos_1460), as in step 4 of reaction sequence 1.
Step 5: (R)-5-Phosphomevalonate => trans-Anhydromevalonate 5-phosphate. Reaction R12894. No gene is listed for this step.
Step 6: trans-Anhydromevalonate 5-phosphate => Isopentenyl phosphate. trans-Anhydromevalonate 5-phosphate <=> Isopentenyl phosphate + CO2 (R12895, EC 4.1.1.126). Catalysed by flavin prenyltransferase: Ahos_0691.
Step 7: From the product of step 3: (R)-Mevalonate => (R)-Mevalonate 3-phosphate. Reaction R10779. No gene is listed for this step.
Step 8: (R)-Mevalonate 3-phosphate => (R)-Mevalonate 3,5-bisphosphate. Reaction R10780. No gene is listed for this step.
Step 9: (R)-Mevalonate 3,5-bisphosphate => Isopentenyl phosphate. Reaction R10781. No gene is listed for this step.
Step 10: Isopentenyl phosphate => Isopentenyl diphosphate. ATP + Isopentenyl phosphate <=> ADP + Isopentenyl diphosphate (R10093, EC 2.7.4.26). Catalysed by isopentenyl phosphate kinase: Ahos_0653.
Step 11: Isopentenyl diphosphate <=> Dimethylallyl diphosphate. Reaction R01123 (Ahos_0652), as in step 7 of reaction sequence 1.

## Further reactions
* Geranylgeranyl diphosphate => all-trans-Hexaprenyl diphosphate. Geranylgeranyl diphosphate + 2 Isopentenyl diphosphate <=> all-trans-Hexaprenyl diphosphate + 2 Diphosphate (R09246, EC 2.5.1.82). Catalysed by hexaprenyl diphosphate synthase: Ahos_2145.
* Geranylgeranyl diphosphate => tritrans,heptacis-Undecaprenyl diphosphate. Geranylgeranyl diphosphate + 7 Isopentenyl diphosphate <=> 7 Diphosphate + tritrans,heptacis-Undecaprenyl diphosphate (R09730, EC 2.5.1.89). Catalysed by tritrans,polycis-undecaprenyl-diphosphate synthase [geranylgeranyl-diphosphate specific]: Ahos_0890.

Name of this pathway: Terpenoid backbone biosynthesis - Acidianus hospitalis
KEGG pathway aho00900
Class: Metabolism > Metabolism of terpenoids and polyketides

## Modules complete in this genome
* C10-C20 isoprenoid biosynthesis, bacteria (M00364)
* C10-C20 isoprenoid biosynthesis, archaea (M00365)
* C5 isoprenoid biosynthesis, mevalonate pathway (M00095)
